L-lysine degradation via saccharopine pathway in Fusarium mangiferae

Class: Amino-acid degradation. Proteins placed by automatic annotation (unreviewed entries).

Other members. Genes: FMAN_06095 (A0A1L7STT3), FMAN_03914 (A0A1L7U6W8), FMAN_10722 (A0A1L7UAZ5)
